# Vitamin B6 metabolism - Micromonospora maris
KEGG pathway vma00750
Organism: Micromonospora maris (Prokaryotes > Bacteria > Actinomycetota > Micromonospora)
The steps and any description are KEGG's general ones. This genome's genes are matched to them by orthology.
Class: Metabolism > Metabolism of cofactors and vitamins

[Reactions]
* 2-Oxo-3-hydroxy-4-phosphobutanoate <=> O-Phospho-4-hydroxy-L-threonine. O-Phospho-4-hydroxy-L-threonine + 2-Oxoglutarate <=> 2-Oxo-3-hydroxy-4-phosphobutanoate + L-Glutamate (R05085, EC 2.6.1.52). Catalysed by phosphoserine aminotransferase: VAB18032_06625.
* Pyridoxine phosphate => Pyridoxal phosphate. Pyridoxine phosphate + Oxygen <=> Hydrogen peroxide + Pyridoxal phosphate (R00278, EC 1.4.3.5). Catalysed by pyridoxamine 5'-phosphate oxidase: VAB18032_06635.
* D-Ribose 5-phosphate + D-Glyceraldehyde 3-phosphate + L-Glutamine => Pyridoxal phosphate. D-Ribose 5-phosphate + D-Glyceraldehyde 3-phosphate + L-Glutamine <=> Pyridoxal phosphate + L-Glutamate + 3 H2O + Orthophosphate (R10089, EC 4.3.3.6). Catalysed by pyridoxal 5'-phosphate synthase pdxS subunit: VAB18032_14540; pyridoxal 5'-phosphate synthase pdxT subunit: VAB18032_14545.
* O-Phospho-4-hydroxy-L-threonine => 4-Hydroxy-L-threonine. O-Phospho-4-hydroxy-L-threonine + H2O <=> 4-Hydroxy-L-threonine + Orthophosphate (R05086, EC 4.2.3.1). Catalysed by threonine synthase: VAB18032_17130, VAB18032_02300, VAB18032_10305, VAB18032_29696.
* Pyridoxine <=> Pyridoxal. Pyridoxine + NADP+ <=> Pyridoxal + NADPH + H+ (R01708, EC 1.1.1.65). Catalysed by pyridoxine 4-dehydrogenase: VAB18032_26340.
* Pyridoxal => Pyridoxal phosphate. ATP + Pyridoxal <=> ADP + Pyridoxal phosphate (R00174, EC 2.7.1.35). Catalysed by pyridoxine kinase: VAB18032_22375.
* Pyridoxine <=> Pyridoxal. Pyridoxine + Oxygen <=> Pyridoxal + Hydrogen peroxide (R01711, EC 1.4.3.5). Catalysed by pyridoxamine 5'-phosphate oxidase: VAB18032_06635.
* Pyridoxine => Pyridoxine phosphate. ATP + Pyridoxine <=> ADP + Pyridoxine phosphate (R01909, EC 2.7.1.35). Catalysed by pyridoxine kinase: VAB18032_22375.
* Pyridoxamine phosphate => Pyridoxal phosphate. Pyridoxamine phosphate + H2O + Oxygen <=> Pyridoxal phosphate + Ammonia + Hydrogen peroxide (R00277, EC 1.4.3.5). Catalysed by pyridoxamine 5'-phosphate oxidase: VAB18032_06635.
* Pyridoxamine <=> Pyridoxal. Pyridoxamine + H2O + Oxygen <=> Pyridoxal + Ammonia + Hydrogen peroxide (R01710, EC 1.4.3.5). Catalysed by pyridoxamine 5'-phosphate oxidase: VAB18032_06635.
* Pyridoxamine => Pyridoxamine phosphate. ATP + Pyridoxamine <=> ADP + Pyridoxamine phosphate (R02493, EC 2.7.1.35). Catalysed by pyridoxine kinase: VAB18032_22375.

[Modules complete in this genome]
* Pyridoxal phosphate biosynthesis, R5P + glyceraldehyde-3P + glutamine => pyridoxal-P (M00916)
